LOC107783157 targets
Nicotiana tabacum, PlantRegMap

Genes with the motif in their promoter (928):
accD, LOC107759032, LOC107759041, LOC107759144, LOC107759232, LOC107759321, LOC107759356, LOC107759410, LOC107759731, LOC107759941, LOC107760002, LOC107760020, LOC107760026, LOC107760095, LOC107760099, LOC107760110, LOC107760145, LOC107760192, LOC107760407, LOC107760427, LOC107760554, LOC107760720, LOC107760837, LOC107760876, LOC107760894,
LOC107760914, LOC107760959, LOC107761020, LOC107761169, LOC107761170, LOC107761293, LOC107761390, LOC107761555, LOC107761624, LOC107761644, LOC107761671, LOC107761703, LOC107761735, LOC107761776, LOC107761832, LOC107762222, LOC107762267, LOC107762338, LOC107762350, LOC107762493, LOC107762553, LOC107762674, LOC107762688, LOC107762765, LOC107762862,
LOC107763007, LOC107763077, LOC107763105, LOC107763223, LOC107763232, LOC107763355, LOC107763402, LOC107763414, LOC107763434, LOC107763518, LOC107763568, LOC107763732, LOC107763878, LOC107763953, LOC107764000, LOC107764001, LOC107764002, LOC107764143, LOC107764210, LOC107764310, LOC107764461, LOC107764476, LOC107764546, LOC107764792, LOC107764802,
LOC107765076, LOC107765103, LOC107765269, LOC107765411, LOC107765536, LOC107765605, LOC107765974, LOC107766041, LOC107766056, LOC107766101, LOC107766187, LOC107766269, LOC107766458, LOC107766478, LOC107766589, LOC107766649, LOC107766710, LOC107766721, LOC107766730, LOC107766829, LOC107766854, LOC107767085, LOC107767092, LOC107767121, LOC107767151,
LOC107767516, LOC107767604, LOC107767735, LOC107767766, LOC107767784, LOC107767877, LOC107768023, LOC107768077, LOC107768297, LOC107768653, LOC107768800, LOC107768809, LOC107769126, LOC107769236, LOC107769268, LOC107769303, LOC107769551, LOC107769559, LOC107769809, LOC107769827, LOC107769898, LOC107769913, LOC107769941, LOC107769953, LOC107770049,
LOC107770173, LOC107770182, LOC107770194, LOC107770218, LOC107770221, LOC107770253, LOC107770272, LOC107770282, LOC107770431, LOC107770434, LOC107770471, LOC107770534, LOC107770555, LOC107770563, LOC107770569, LOC107770653, LOC107770779, LOC107770908, LOC107771067, LOC107771087, LOC107771092, LOC107771379, LOC107771458, LOC107771549, LOC107771678,
LOC107771718, LOC107771832, LOC107771893, LOC107771894, LOC107772179, LOC107772350, LOC107772372, LOC107772452, LOC107772553, LOC107772858, LOC107773150, LOC107773173, LOC107773329, LOC107773359, LOC107773439, LOC107773442, LOC107773478, LOC107773509, LOC107773519, LOC107773578, LOC107773805, LOC107773883, LOC107774019, LOC107774099, LOC107774158,
LOC107774183, LOC107774184, LOC107774253, LOC107774267, LOC107774298, LOC107774303, LOC107774329, LOC107774334, LOC107774357, LOC107774510, LOC107774757, LOC107774768, LOC107774965, LOC107775104, LOC107775168, LOC107775181, LOC107775256, LOC107775263, LOC107775273, LOC107775303, LOC107775522, LOC107775660, LOC107775685, LOC107775844, LOC107775961,
LOC107776001, LOC107776077, LOC107776159, LOC107776182, LOC107776341, LOC107776380, LOC107776388, LOC107776390, LOC107776396, LOC107776549, LOC107776845, LOC107776939, LOC107777084, LOC107777091, LOC107777203, LOC107777244, LOC107777276, LOC107777394, LOC107777443, LOC107777504, LOC107777594, LOC107777693, LOC107777699, LOC107777740, LOC107777986,
LOC107778063, LOC107778213, LOC107778271, LOC107778473, LOC107778489, LOC107778593, LOC107778614, LOC107778780, LOC107778919, LOC107778971, LOC107779022, LOC107779088, LOC107779131, LOC107779314, LOC107779556, LOC107779573, LOC107779715, LOC107779717, LOC107779733, LOC107779766, LOC107779856, LOC107780040, LOC107780329, LOC107780397, LOC107780517,
LOC107780573, LOC107780601, LOC107780628, LOC107780714, LOC107780761, LOC107780795, LOC107780821, LOC107780842, LOC107780910, LOC107780943, LOC107781002, LOC107781033, LOC107781042, LOC107781128, LOC107781199, LOC107781289, LOC107781296, LOC107781298, LOC107781329, LOC107781369, LOC107781385, LOC107781434, LOC107782017, LOC107782058, LOC107782119,
LOC107782162, LOC107782174, LOC107782226, LOC107782273, LOC107782286, LOC107782390, LOC107782628, LOC107782630, LOC107782756, LOC107782785, LOC107782797, LOC107782844, LOC107782907, LOC107782995, LOC107783102, LOC107783429, LOC107783480, LOC107783527, LOC107783545, LOC107783558, LOC107783576, LOC107783617, LOC107783648, LOC107783650, LOC107783663,
LOC107783698, LOC107783763, LOC107783810, LOC107783880, LOC107783900, LOC107783944, LOC107783956, LOC107783984, LOC107784023, LOC107784055, LOC107784098, LOC107784123, LOC107784127, LOC107784159, LOC107784466, LOC107784475, LOC107784840, LOC107784999, LOC107785092, LOC107785231, LOC107785334, LOC107785350, LOC107785352, LOC107785518, LOC107785685,
LOC107785770, LOC107785800, LOC107785802, LOC107785813, LOC107785825, LOC107786248, LOC107786338, LOC107786710, LOC107786747, LOC107786772, LOC107786818, LOC107786873, LOC107786944, LOC107787053, LOC107787187, LOC107787212, LOC107787223, LOC107787252, LOC107787275, LOC107787454, LOC107787472, LOC107787513, LOC107787514, LOC107787535, LOC107787573,
LOC107787619, LOC107787720, LOC107787723, LOC107787830, LOC107788013, LOC107788025, LOC107788127, LOC107788182, LOC107788228, LOC107788246, LOC107788471, LOC107788499, LOC107788501, LOC107788554, LOC107788584, LOC107788694, LOC107788774, LOC107788845, LOC107788880, LOC107789039, LOC107789104, LOC107789225, LOC107789314, LOC107789360, LOC107789392,
LOC107789524, LOC107789536, LOC107789552, LOC107789659, LOC107789692, LOC107789831, LOC107789832, LOC107789894, LOC107789984, LOC107790219, LOC107790260, LOC107790669, LOC107790741, LOC107790778, LOC107790836, LOC107790949, LOC107791042, LOC107791087, LOC107791265, LOC107791485, LOC107791549, LOC107791631, LOC107791672, LOC107791691, LOC107791750,
LOC107791801, LOC107791968, LOC107791986, LOC107791996, LOC107792095, LOC107792127, LOC107792235, LOC107792418, LOC107792473, LOC107792515, LOC107792528, LOC107792592, LOC107792698, LOC107792723, LOC107792751, LOC107792960, LOC107792985, LOC107793008, LOC107793144, LOC107793243, LOC107793537, LOC107793615, LOC107793640, LOC107793673, LOC107793915,
LOC107793932, LOC107793936, LOC107793965, LOC107793984, LOC107794139, LOC107794235, LOC107794401, LOC107794435, LOC107794626, LOC107794842, LOC107794926, LOC107794989, LOC107795048, LOC107795120, LOC107795206, LOC107795378, LOC107795466, LOC107795475, LOC107795512, LOC107795560, LOC107795620, LOC107795622, LOC107795770, LOC107795966, LOC107796037,
LOC107796041, LOC107796062, LOC107796066, LOC107796083, LOC107796148, LOC107796242, LOC107796272, LOC107796289, LOC107796401, LOC107796439, LOC107796678, LOC107796742, LOC107796750, LOC107796768, LOC107796889, LOC107796920, LOC107796960, LOC107797214, LOC107797233, LOC107797234, LOC107797289, LOC107797397, LOC107797448, LOC107797616, LOC107797670,
LOC107797780, LOC107797873, LOC107797899, LOC107798105, LOC107798167, LOC107798175, LOC107798227, LOC107798242, LOC107798257, LOC107798368, LOC107798441, LOC107798461, LOC107798538, LOC107798549, LOC107798614, LOC107798728, LOC107798755, LOC107798783, LOC107798946, LOC107798976, LOC107798983, LOC107799009, LOC107799184, LOC107799288, LOC107799310,
LOC107799337, LOC107799339, LOC107799492, LOC107799497, LOC107799668, LOC107799686, LOC107799788, LOC107799860, LOC107799881, LOC107800006, LOC107800068, LOC107800198, LOC107800301, LOC107800556, LOC107800595, LOC107800702, LOC107800725, LOC107800756, LOC107800916, LOC107800932, LOC107800944, LOC107800965, LOC107801075, LOC107801270, LOC107801355,
LOC107801362, LOC107801403, LOC107801418, LOC107801452, LOC107801460, LOC107801489, LOC107801598, LOC107801682, LOC107801748, LOC107801816, LOC107802083, LOC107802118, LOC107802132, LOC107802210, LOC107802220, LOC107802304, LOC107802322, LOC107802366, LOC107802490, LOC107802692, LOC107802717, LOC107802762, LOC107802894, LOC107802911, LOC107802912,
LOC107802923, LOC107803097, LOC107803126, LOC107803159, LOC107803226, LOC107803264, LOC107803271, LOC107803280, LOC107803430, LOC107803437, LOC107803547, LOC107803718, LOC107803734, LOC107803756, LOC107803766, LOC107803893, LOC107803894, LOC107803911, LOC107804155, LOC107804233, LOC107804375, LOC107804384, LOC107804447, LOC107804800, LOC107805001,
LOC107805060, LOC107805121, LOC107805237, LOC107805244, LOC107805368, LOC107805496, LOC107805641, LOC107805652, LOC107805807, LOC107805914, LOC107806085, LOC107806180, LOC107806249, LOC107806269, LOC107806329, LOC107806348, LOC107806359, LOC107806526, LOC107806603, LOC107806742, LOC107806749, LOC107806759, LOC107806788, LOC107806843, LOC107807140,
LOC107807220, LOC107807268, LOC107807345, LOC107807356, LOC107807366, LOC107807476, LOC107807526, LOC107807810, LOC107807813, LOC107807851, LOC107807991, LOC107808061, LOC107808102, LOC107808218, LOC107808315, LOC107808473, LOC107808482, LOC107808657, LOC107808708, LOC107809046, LOC107809128, LOC107809331, LOC107809374, LOC107809434, LOC107809487,
LOC107809499, LOC107809584, LOC107809823, LOC107809940, LOC107810149, LOC107810282, LOC107810333, LOC107810375, LOC107810613, LOC107810680, LOC107810758, LOC107810836, LOC107810873, LOC107810979, LOC107811135, LOC107811161, LOC107811178, LOC107811341, LOC107811343, LOC107811422, LOC107811484, LOC107811802, LOC107811974, LOC107812033, LOC107812302,
LOC107812305, LOC107812379, LOC107812394, LOC107812482, LOC107812628, LOC107812699, LOC107812901, LOC107812967, LOC107813038, LOC107813160, LOC107813307, LOC107813393, LOC107813432, LOC107813565, LOC107813653, LOC107813727, LOC107813747, LOC107813750, LOC107813758, LOC107813886, LOC107813899, LOC107813959, LOC107813963, LOC107814135, LOC107814170,
LOC107814171, LOC107814253, LOC107814451, LOC107814452, LOC107814605, LOC107814723, LOC107814743, LOC107814820, LOC107814821, LOC107814865, LOC107814892, LOC107814949, LOC107815324, LOC107815341, LOC107815360, LOC107815394, LOC107815508, LOC107815577, LOC107815581, LOC107815649, LOC107815749, LOC107816151, LOC107816206, LOC107816264, LOC107816461,
LOC107816541, LOC107816714, LOC107816755, LOC107816817, LOC107816836, LOC107816838, LOC107816839, LOC107816971, LOC107816984, LOC107816993, LOC107817029, LOC107817031, LOC107817041, LOC107817087, LOC107817132, LOC107817160, LOC107817216, LOC107817243, LOC107817276, LOC107817292, LOC107817327, LOC107817347, LOC107817387, LOC107817451, LOC107817571,
LOC107817846, LOC107817936, LOC107818039, LOC107818081, LOC107818182, LOC107818333, LOC107818442, LOC107818443, LOC107818680, LOC107818740, LOC107818754, LOC107818949, LOC107819129, LOC107819322, LOC107819381, LOC107819447, LOC107819461, LOC107819471, LOC107819566, LOC107819611, LOC107819712, LOC107819757, LOC107819858, LOC107819946, LOC107820040,
LOC107820170, LOC107820527, LOC107820765, LOC107820777, LOC107820830, LOC107820875, LOC107821001, LOC107821103, LOC107821140, LOC107821182, LOC107821210, LOC107821249, LOC107821252, LOC107821346, LOC107821385, LOC107821397, LOC107821555, LOC107821583, LOC107821733, LOC107821867, LOC107822204, LOC107822245, LOC107822332, LOC107822364, LOC107822453,
LOC107822472, LOC107822506, LOC107822520, LOC107822539, LOC107822558, LOC107822590, LOC107822641, LOC107822649, LOC107822732, LOC107822745, LOC107822747, LOC107822765, LOC107822850, LOC107822871, LOC107822941, LOC107823009, LOC107823259, LOC107823283, LOC107823429, LOC107823477, LOC107823649, LOC107823663, LOC107823755, LOC107823794, LOC107823823,
LOC107823959, LOC107823960, LOC107823966, LOC107824041, LOC107824062, LOC107824105, LOC107824131, LOC107824167, LOC107824194, LOC107824239, LOC107824370, LOC107824465, LOC107824486, LOC107824517, LOC107824529, LOC107824617, LOC107825031, LOC107825063, LOC107825117, LOC107825126, LOC107825134, LOC107825168, LOC107825252, LOC107825275, LOC107825387,
LOC107825405, LOC107825645, LOC107825744, LOC107825782, LOC107825850, LOC107826063, LOC107826221, LOC107826270, LOC107826290, LOC107826366, LOC107826385, LOC107826394, LOC107826465, LOC107826506, LOC107826708, LOC107826736, LOC107826762, LOC107826784, LOC107826920, LOC107826957, LOC107826977, LOC107827065, LOC107827106, LOC107827307, LOC107827351,
LOC107827372, LOC107827431, LOC107827514, LOC107827535, LOC107827574, LOC107827795, LOC107827855, LOC107827898, LOC107827988, LOC107828087, LOC107828122, LOC107828337, LOC107828445, LOC107828507, LOC107828519, LOC107828589, LOC107828640, LOC107828679, LOC107828691, LOC107828955, LOC107829183, LOC107829397, LOC107829612, LOC107829681, LOC107829684,
LOC107829695, LOC107829703, LOC107829757, LOC107829807, LOC107829818, LOC107829846, LOC107829850, LOC107829917, LOC107829990, LOC107830117, LOC107830231, LOC107830273, LOC107830293, LOC107830311, LOC107830317, LOC107830434, LOC107830481, LOC107830525, LOC107830602, LOC107830733, LOC107830769, LOC107830788, LOC107830919, LOC107830932, LOC107830948,
LOC107830998, LOC107831025, LOC107831048, LOC107831309, LOC107831455, LOC107831556, LOC107831558, LOC107831663, LOC107831677, LOC107831905, LOC107831989, LOC107832049, LOC107832126, LOC107832214, LOC107832218, LOC107832475, LOC107832490, psbD, rps12, TRNAA-AGC, TRNAF-GAA, TRNAI-AAU, TRNAL-UAA, TRNAP-CGG, TRNAP-UGG,
TRNAR-ACG, TRNAS-GCU, TRNAV-CAC
